MapMan bin: Multi-process regulation > phosphatidylinositol and inositol phosphate system > degradation > SAC phosphoinositide phosphatase activities > SAC-group-III phosphoinositide phosphatase
Species: Saccharum spontaneum
Database: MapMan bin assignment (PLAZA 5.0)
Identifier: 27.5.2.7.3
Parent bin: Multi-process regulation > phosphatidylinositol and inositol phosphate system > degradation > SAC phosphoinositide phosphatase activities

Genes assigned to this bin (5):
- Sspon.04G0000180-1A
- Sspon.04G0019780-1A
- Sspon.04G0021550-1B
- Sspon.04G0021550-2C
- Sspon.04G0021550-3D
